Protein lipoylation via endogenous pathway in Cronobacter turicensis z3032

Class: Protein modification. Proteins placed by automatic annotation (unreviewed entries).

Sub-pathway: protein N(6)-(lipoyl)lysine from octanoyl-[acyl-carrier-protein]
Step 1 of 2: lipoyl(octanoyl) transferase (EC 2.3.1.181). Genes: lipB (Ctu_12630, C9XYQ8)
  octanoyl-[ACP] + L-lysyl-[protein] = N(6)-octanoyl-L-lysyl-[protein] + holo-[ACP] + H(+) [RHEA:17665]
Step 2 of 2: lipoyl synthase (EC 2.8.1.8). Genes: lipA (Ctu_12610, C9XYQ6)
  [[Fe-S] cluster scaffold protein carrying a second [4Fe-4S](2+) cluster] + N(6)-octanoyl-L-lysyl-[protein] + 2 oxidized [2Fe-2S]-[ferredoxin] + 2 S-adenosyl-L-methionine + 4 H(+) = [[Fe-S] cluster scaffold protein] + N(6)-[(R)-dihydrolipoyl]-L-lysyl-[protein] + 4 Fe(3+) + 2 hydrogen sulfide + 2 5'-deoxyadenosine + 2 L-methionine + 2 reduced [2Fe-2S]-[ferredoxin] [RHEA:16585]
